Protein homeostasis > ubiquitin-proteasome system > N-degron pathways > Ac/N-degron pathway > Doa10 E3 ubiquitin ligase complex > E2 ubiquitin-conjugating component Ubc33/34
Marchantia polymorpha, MapMan bin assignment (PLAZA 5.0)

Identifier: 19.2.1.1.1.3
Parent bin: Protein homeostasis > ubiquitin-proteasome system > N-degron pathways > Ac/N-degron pathway > Doa10 E3 ubiquitin ligase complex

Genes assigned to this bin (1):
- Mapoly0008s0153
